CES5A
Organism: Homo sapiens
Evidence: text mining, prediction, high-throughput screens or automatic expansion of pathway diagrams; not curated as such by hand
Identifier: Q6NT32
Protein name: Carboxylesterase 5A

Text-mined or predicted regulation:
- Transcription factors without a cited paper, each regulates transcription of CES5A: CEBPA, CTCF, EGR1, FOS, FOXA1, HNF4A, MITF, STAT1, TAL1, TFAP2C, TP53, ZNF263 [PAZAR, DoRothEA confidence D]